A KEGG organism pathway
Organism: Carettochelys insculpta (pitted-shelled turtle) (Eukaryotes > Animals > Reptiles > Testudines)
Derived from the reference map by orthology, which does not show that the pathway is active here.
Only part of this genome's gene assignments is listed here.

## Interactions and regulation (reference wiring, genes placed by orthology)
Key: -> activation, -| inhibition, => induced expression, =| repressed expression, --- binding, -+- dissociation, ..> indirect effect, -/- lost interaction, ... state change.
TGFBR1/TGFBR2/142016722 [TGFBR2] phosphorylates SMAD2/SMAD3
the complex of SH3KBP1 + SH3GL1 group (SH3GL1, SH3GL2, SH3GL3, SH3GLB1, SH3GLB2) + CBL/CBLC/CBLB --- EGFR group (EGFR, PDGFRA, FGFR2, FGFR3, FGFR4, IGF1R)
the complex of EPN2/EPN3/EPN1 + EPS15L1/EPS15 --- EGFR group
the complex of CLTA group (CLTA, CLTB, CLTCL1, CLTC) + AP2A2 group (AP2A2, AP2A1, AP2B1, AP2M1, AP2S1) --- EHD2
CBL group (CBL, CBLC, CBLB, NEDD4, NEDD4L, MDM2, TRAF6, RNF41, ITCH, SMURF1, SMURF2, WWP1) ubiquitinates EGFR group
DAB2 --- LDLR
The complex of GRK1 group (GRK1, GRK7, GRK2, GRK3, GRK4, GRK5, GRK6, 142004408 [GRK4_5_6]) + ARRB1/ARRB2 phosphorylates CXCR4 group (CXCR4, 142008797 [CCR5], 142008799 [CCR5], 142008800 [CCR5], 142017075 [CXCR2])
RHOA/142025092 [RHOA] --- IL2RB/IL2RG
SRC phosphorylates CAV1/CAV2/CAV3
VPS45 --- RBSN
RBSN --- RAB4A; EHD1
RAB4A --- RUFY2/RUFY1
EHD1 --- RAB11FIP1/RAB11FIP5/RAB11FIP2
RAB11FIP1/RAB11FIP5/RAB11FIP2 --- RAB11A/142003815 [RAB11A]
CHMP7 --- CHMP4C
CHMP4C --- PDCD6IP
CHMP1B/CHMP1A --- CHMP2A/CHMP2B

## Genes
PIP5K1C (142002163): (RefSeq) phosphatidylinositol 4-phosphate 5-kinase type-1 gamma isoform X1 [K00889; EC 2.7.1.68]
142004015: putative PIP5K1A and PSMD4-like protein [K00889; EC 2.7.1.68]
PIP5K1B (142013438): (RefSeq) phosphatidylinositol 4-phosphate 5-kinase type-1 beta isoform X1 [K00889; EC 2.7.1.68]
GRK1 (142005725): (RefSeq) rhodopsin kinase GRK1 [K00909; EC 2.7.11.14]
GRK7 (142018233): (RefSeq) rhodopsin kinase GRK7 isoform X1 [K00909; EC 2.7.11.14]
GRK2 (142014863): (RefSeq) beta-adrenergic receptor kinase 1 [K00910; EC 2.7.11.15]
GRK3 (142022800): (RefSeq) G protein-coupled receptor kinase 3 isoform X1 [K00910; EC 2.7.11.15]
PLD2 (142005666): (RefSeq) phospholipase D2 isoform X1 [K01115; EC 3.1.4.4]
PLD1 (142018151): (RefSeq) phospholipase D1 isoform X1 [K01115; EC 3.1.4.4]
DNM3 (142018057): (RefSeq) dynamin-3 isoform X1 [K01528; EC 3.6.5.5]
DNM1 (142024132): (RefSeq) dynamin-1 isoform X1 [K01528; EC 3.6.5.5]
HRAS (142014000): GTPase HRas [K02833]
TRAF6 (142014630): TNF receptor-associated factor 6 isoform X1 [K03175; EC 2.3.2.27]
142008797: C-C chemokine receptor type 5-like [K04180]
142008799: C-C chemokine receptor type 5-like [K04180]
142008800: C-C chemokine receptor type 5-like [K04180]
CXCR4 (142016837): (RefSeq) C-X-C chemokine receptor type 4 isoform X1 [K04189]
PARD3 (142008090): partitioning defective protein 3 [K04237]
EGFR (142009679): (RefSeq) epidermal growth factor receptor [K04361; EC 2.7.10.1]
PDGFRA (142012496): (RefSeq) platelet-derived growth factor receptor alpha isoform X1 [K04363; EC 2.7.10.1]
TGFBR2 (142007870): (RefSeq) TGF-beta receptor type-2 isoform X1 [K04388; EC 2.7.11.30]
142016722: TGF-beta receptor type-2-like isoform X1 [K04388; EC 2.7.11.30]
CDC42 (142001063): cell division control protein 42 [K04393]
ARRB1 (142001037): beta-arrestin [K04439]
ARRB2 (142005625): beta-arrestin [K04439]
SMAD2 (142013864): mothers against decapentaplegic homolog 2 [K04500]
RHOA (142019348): Ras homolog gene family, member A [K04513]
142025092: Ras homolog gene family, member A [K04513]
CLTA (142013320): clathrin light chain A [K04644]
CLTB (142021390): clathrin light chain B [K04645]
CLTCL1 (142022445): clathrin heavy chain [K04646]
CLTC (142023285): clathrin heavy chain [K04646]
TGFBR1 (142009624): (RefSeq) TGF-beta receptor type-1 [K04674; EC 2.7.11.30]
SMURF1 (142021550): E3 ubiquitin-protein ligase SMURF1 isoform X1 [K04678; EC 2.3.2.26]
SMURF2 (142023511): E3 ubiquitin-protein ligase SMURF2 isoform X1 [K04678; EC 2.3.2.26]
ZFYVE16 (142013678): MAD, mothers against decapentaplegic interacting protein [K04679]
ZFYVE9 (142018073): MAD, mothers against decapentaplegic interacting protein [K04679]
CBL (142001512): E3 ubiquitin-protein ligase CBL isoform X1 [K04707; EC 2.3.2.27]
CBLC (142003563): E3 ubiquitin-protein ligase CBL-C isoform X1 [K04707; EC 2.3.2.27]
142017075: C-X-C chemokine receptor type 2-like [K05050]
IL2RB (142007273): (RefSeq) interleukin-2 receptor subunit beta [K05069]
IL2RG (142020048): (RefSeq) cytokine receptor common subunit gamma [K05070]
IGF1R (142019747): (RefSeq) insulin-like growth factor 1 receptor [K05087; EC 2.7.10.1]
FGFR2 (142016199): (RefSeq) fibroblast growth factor receptor 2 isoform X1 [K05093; EC 2.7.10.1]
FGFR3 (142012349): (RefSeq) fibroblast growth factor receptor 3 isoform X1 [K05094; EC 2.7.10.1]
FGFR4 (142021409): (RefSeq) fibroblast growth factor receptor 4 isoform X1 [K05095; EC 2.7.10.1]
ITCH (142022367): E3 ubiquitin-protein ligase Itchy homolog [K05632; EC 2.3.2.26]
WWP1 (142009240): NEDD4-like E3 ubiquitin-protein ligase WWP1 [K05633; EC 2.3.2.26]
SRC (142022358): (RefSeq) proto-oncogene tyrosine-protein kinase Src isoform X1 [K05704; EC 2.7.10.2]
GIT1 (142023016): G protein-coupled receptor kinase interactor 1 [K05737]
ARPC5 (142017937): actin related protein 2/3 complex, subunit 5 [K05754]
ARPC5L (142023846): actin related protein 2/3 complex, subunit 5 [K05754]
ARPC4 (142018928): actin related protein 2/3 complex, subunit 4 [K05755]
ARPC3 (142022521): actin related protein 2/3 complex, subunit 3 [K05756]
ARPC1B (142021488): actin related protein 2/3 complex, subunit 1A/1B [K05757]
ARPC1A (142021594): actin related protein 2/3 complex, subunit 1A/1B [K05757]
ARPC2 (142017117): actin related protein 2/3 complex, subunit 2 [K05758]
PRKCI (142018434): (RefSeq) protein kinase C iota type [K06069; EC 2.7.11.13]
PARD6G (142009461): partitioning defective protein 6 [K06093]
PARD6A (142020590): partitioning defective protein 6 [K06093]
PARD6B (142022082): partitioning defective protein 6 [K06093]
CAV1 (142023652): caveolin 1 [K06278]
TFRC (142018227): (RefSeq) transferrin receptor protein 1 isoform X1 [K06503]
IGF2R (142011218): (RefSeq) cation-independent mannose-6-phosphate receptor [K06564]
MDM2 (142022873): E3 ubiquitin-protein ligase Mdm2 isoform X1 [K06643; EC 2.3.2.27]
RAB4A (142011170): Ras-related protein Rab-4A [K07879]
RAB5A (142007895): Ras-related protein Rab-5A [K07887]
RAB5B (142003296): Ras-related protein Rab-5B [K07888]
RAB5C (142002660): Ras-related protein Rab-5C [K07889]
RAB22A (142022341): ras-related protein Rab-22A isoform X1 [K07891]
RAB7A (142018803): (RefSeq) ras-related protein Rab-7a [K07897; EC 3.6.5.2]
RAB8A (142002154): Ras-related protein Rab-8A [K07901]
RAB10 (142011665): Ras-related protein Rab-10 [K07903]
142003815: Ras-related protein Rab-11A [K07904]
RAB11A (142019572): Ras-related protein Rab-11A [K07904]
142002564: ADP-ribosylation factor 1/2 [K07937]
ARF1 (142008191): ADP-ribosylation factor 1/2 [K07937]
ARF3 (142003232): ADP-ribosylation factor 3 [K07938]
ARF4 (142019056): ADP-ribosylation factor 4 [K07939]
ARF5 (142007555): ADP-ribosylation factor 5 [K07940]
ARF6 (142014125): ADP-ribosylation factor 6 [K07941]
142024477: ADP-ribosylation factor 6 [K07941]
142004408: G protein-coupled receptor kinase 5-like isoform X1 [K08291; EC 2.7.11.16]
GRK4 (142011963): (RefSeq) G protein-coupled receptor kinase 4 [K08291; EC 2.7.11.16]
GRK5 (142016205): (RefSeq) G protein-coupled receptor kinase 5 isoform X1 [K08291; EC 2.7.11.16]
GRK6 (142021095): (RefSeq) G protein-coupled receptor kinase 6 isoform X1 [K08291; EC 2.7.11.16]
DNAJC6 (142017647): DnaJ homolog subfamily C member 6 [K09526]
142019667: E3 SUMO-protein ligase PML [K10054; EC 2.3.2.-]
142019707: E3 SUMO-protein ligase PML [K10054; EC 2.3.2.-]
CAPZA1 (142001955): F-actin-capping protein subunit alpha [K10364]
CAPZA3 (142007179): F-actin-capping protein subunit alpha [K10364]
CAPZA2 (142023680): F-actin-capping protein subunit alpha [K10364]
CAPZB (142025608): F-actin-capping protein subunit beta [K10365]
KIF5A (142002934): (RefSeq) kinesin heavy chain isoform X1 [K10396; EC 5.6.1.3]
KIF5B (142008086): (RefSeq) kinesin-1 heavy chain isoform X1 [K10396; EC 5.6.1.3]
KIF5C (142016647): (RefSeq) kinesin heavy chain [K10396; EC 5.6.1.3]
NEDD4 (142019472): E3 ubiquitin-protein ligase NEDD4 isoform X1 [K10591; EC 2.3.2.26]
SH3GL1 (142002492): endophilin-A [K11247]
SH3GL2 (142013053): endophilin-A [K11247]
SH3GL3 (142019607): endophilin-A [K11247]
SH3GLB1 (142017446): endophilin-B1 [K11248]
AP2A2 (142014767): AP-2 complex subunit alpha [K11824]
AP2A1 (142024500): AP-2 complex subunit alpha [K11824]
AP2B1 (142023197): AP-2 complex subunit beta-1 [K11825]
AP2M1 (142018321): AP-2 complex subunit mu-1 [K11826]
AP2S1 (142024335): AP-2 complex subunit sigma-1 [K11827]
USP8 (142019574): (RefSeq) ubiquitin carboxyl-terminal hydrolase 8 isoform X1 [K11839; EC 3.4.19.12]
STAMBP (142004165): (RefSeq) STAM-binding protein [K11866; EC 3.4.19.12]
RNF41 (142003058): (RefSeq) E3 ubiquitin-protein ligase NRDP1 isoform X1 [K11981; EC 2.3.2.27]
HGS (142023710): hepatocyte growth factor-regulated tyrosine kinase substrate [K12182]
TSG101 (142014735): ESCRT-I complex subunit TSG101 [K12183]
142008380: vacuolar protein sorting-associated protein 28 homolog [K12184]
142009053: vacuolar protein sorting-associated protein 28 homolog [K12184]
142009057: vacuolar protein sorting-associated protein 28 homolog [K12184]
142009058: vacuolar protein sorting-associated protein 28 homolog [K12184]
142009520: vacuolar protein sorting-associated protein 28 homolog [K12184]
VPS37A (142012513): ESCRT-I complex subunit VPS37 [K12185]
VPS37C (142014824): ESCRT-I complex subunit VPS37 [K12185]
VPS37B (142022787): ESCRT-I complex subunit VPS37 [K12185]
VPS37D (142023118): ESCRT-I complex subunit VPS37 [K12185]
SNF8 (142002577): ESCRT-II complex subunit VPS22 [K12188]
VPS25 (142002629): ESCRT-II complex subunit VPS25 [K12189]
VPS36 (142009338): ESCRT-II complex subunit VPS36 [K12190]
CHMP2A (142025238): charged multivesicular body protein 2A [K12191]
CHMP2B (142014744): charged multivesicular body protein 2B [K12192]
CHMP6 (142023506): charged multivesicular body protein 6 [K12195]
CHMP1B (142020255): charged multivesicular body protein 1 [K12197]
CHMP1A (142020588): charged multivesicular body protein 1 [K12197]
CHMP5 (142009643): charged multivesicular body protein 5 [K12198]
PDCD6IP (142009725): programmed cell death 6-interacting protein [K12200]
EHD2 (142024445): EH domain-containing protein 2 [K12469]
SH3KBP1 (142006860): SH3 domain-containing kinase-binding protein 1 [K12470]
EPN2 (142021615): epsin [K12471]
EPN3 (142023651): epsin [K12471]
EPN1 (142025208): epsin [K12471]
EPS15L1 (142002137): epidermal growth factor receptor substrate 15 [K12472]
EPS15 (142017557): epidermal growth factor receptor substrate 15 [K12472]
LDLR (142002947): low-density lipoprotein receptor [K12473]
DAB2 (142013791): disabled homolog 2 [K12475]
EHD4 (142014466): EH domain-containing protein 4 [K12477]
EEA1 (142022275): early endosome antigen 1 [K12478]
VPS45 (142003572): vacuolar protein sorting-associated protein 45 [K12479]
RABEP1 (142023266): Rab GTPase-binding effector protein 1 [K12480]
RBSN (142018938): rabenosyn-5 [K12481]
RUFY2 (142016079): RUN and FYVE domain-containing protein 1/2 [K12482]
RUFY1 (142021036): RUN and FYVE domain-containing protein 1/2 [K12482]
EHD1 (142019019): EH domain-containing protein 1 [K12483]
RAB11FIP1 (142004212): Rab11 family-interacting protein 1/2/5 [K12484]
RAB11FIP5 (142012304): Rab11 family-interacting protein 1/2/5 [K12484]
RAB11FIP2 (142015548): Rab11 family-interacting protein 1/2/5 [K12484]
RAB11FIP3 (142021635): Rab11 family-interacting protein 3/4 [K12485]
RAB11FIP4 (142023401): Rab11 family-interacting protein 3/4 [K12485]
SMAP2 (142001362): stromal membrane-associated protein [K12486]
SMAP1 (142011492): stromal membrane-associated protein [K12486]
GIT2 (142022851): G protein-coupled receptor kinase interactor 2 [K12487]
ASAP3 (142001247): Arf-GAP with SH3 domain, ANK repeat and PH domain-containing protein [K12488]
ASAP1 (142009115): Arf-GAP with SH3 domain, ANK repeat and PH domain-containing protein [K12488]
ASAP2 (142011549): Arf-GAP with SH3 domain, ANK repeat and PH domain-containing protein [K12488]
142022029: Arf-GAP with SH3 domain, ANK repeat and PH domain-containing protein [K12488]
ACAP1 (142005634): Arf-GAP with coiled-coil, ANK repeat and PH domain-containing protein [K12489]
ACAP2 (142018286): Arf-GAP with coiled-coil, ANK repeat and PH domain-containing protein [K12489]
ACAP3 (142025639): Arf-GAP with coiled-coil, ANK repeat and PH domain-containing protein [K12489]
ARAP3 (142021412): Arf-GAP with Rho-GAP domain, ANK repeat and PH domain-containing protein 3 [K12490]
AGAP3 (142008231): Arf-GAP with GTPase, ANK repeat and PH domain-containing protein 1/3/4/5/6/9/11 [K12491]
AGAP1 (142016605): Arf-GAP with GTPase, ANK repeat and PH domain-containing protein 1/3/4/5/6/9/11 [K12491]
ARFGAP1 (142022413): ADP-ribosylation factor GTPase-activating protein 1 [K12492]
ARFGAP2 (142014561): ADP-ribosylation factor GTPase-activating protein 2/3 [K12493]
ARFGAP3 (142018261): ADP-ribosylation factor GTPase-activating protein 2/3 [K12493]
142004324: PH and SEC7 domain-containing protein [K12494]
PSD3 (142013345): PH and SEC7 domain-containing protein [K12494]
PSD (142015891): PH and SEC7 domain-containing protein [K12494]
PSD2 (142021101): PH and SEC7 domain-containing protein [K12494]
IQSEC3 (142007215): IQ motif and SEC7 domain-containing protein [K12495]
IQSEC1 (142019358): IQ motif and SEC7 domain-containing protein [K12495]
IQSEC2 (142025026): IQ motif and SEC7 domain-containing protein [K12495]
CAV2 (142023645): caveolin 2 [K12958]
CAV3 (142019004): caveolin 3 [K12959]
NEDD4L (142013838): E3 ubiquitin-protein ligase NEDD4-like isoform X1 [K13305; EC 2.3.2.26]
FOLR3 (142003590): folate receptor [K13649]
142003616: folate receptor [K13649]
PIP5KL1 (142023996): (RefSeq) phosphatidylinositol 4-phosphate 5-kinase-like protein 1 [K13712; EC 2.7.1.68]
CHMP7 (142004184): charged multivesicular body protein 7 [K15053]
ACTR2 (142010878): actin-related protein 2 [K17260]
142019062: actin-related protein 2 [K17260]
AGAP2 (142002962): Arf-GAP with GTPase, ANK repeat and PH domain-containing protein 2 [K17848]
SNX4 (142016723): sorting nexin-4 [K17919]
ARAP1 (142024900): Arf-GAP with Rho-GAP domain, ANK repeat and PH domain-containing protein 1 [K18439]
ARAP2 (142012433): Arf-GAP with Rho-GAP domain, ANK repeat and PH domain-containing protein 2 [K18440]
CYTH4 (142020613): cytohesin [K18441]
CYTH3 (142021693): cytohesin [K18441]
CYTH1 (142023495): cytohesin [K18441]
CYTH2 (142024227): cytohesin [K18441]
ARFGEF1 (142009292): brefeldin A-inhibited guanine nucleotide-exchange protein [K18442]
ARFGEF2 (142022003): brefeldin A-inhibited guanine nucleotide-exchange protein [K18442]
GBF1 (142015893): Golgi-specific brefeldin A-resistance guanine nucleotide exchange factor 1 [K18443]
WASHC1 (142019492): WASH complex subunit 1 [K18461]
WASHC2C (142015921): WASH complex subunit 2 [K18462]
WASHC3 (142020037): WASH complex subunit 3 [K18463]
WASHC5 (142008430): WASH complex subunit 5 [K18464]
WASHC4 (142020181): WASH complex subunit 4 [K18465]
VPS26B (142001574): vacuolar protein sorting-associated protein 26A/B [K18466]
VPS26A (142016086): vacuolar protein sorting-associated protein 26A/B [K18466]
142022442: vacuolar protein sorting-associated protein 29 [K18467]
VPS29 (142022710): vacuolar protein sorting-associated protein 29 [K18467]
VPS35 (142020473): vacuolar protein sorting-associated protein 35 [K18468]
ACTR3B (142008938): actin-related protein 3 [K18584]
ACTR3 (142016899): actin-related protein 3 [K18584]
PRKCZ (142000940): (RefSeq) protein kinase C zeta type isoform X1 [K18952; EC 2.7.11.13]
SPART (142009086): spartin [K19366]
SPG21 (142019727): maspardin [K19367]
ZFYVE27 (142015975): protrudin [K19368]
WIPF2 (142002709): WAS/WASL-interacting protein [K19475]
WIPF3 (142007916): WAS/WASL-interacting protein [K19475]
WIPF1 (142016948): WAS/WASL-interacting protein [K19475]
IST1 (142020679): vacuolar protein sorting-associated protein IST1 [K19476]
SH3GLB2 (142023779): endophilin-B2 [K21269]
CBLB (142015463): E3 ubiquitin-protein ligase CBL-B isoform X1 [K22517; EC 2.3.2.27]
DNM2 (142003256): (RefSeq) dynamin-2 isoform X1 [K23484; EC 3.6.5.5]
SMAD3 (142019531): mothers against decapentaplegic homolog 3 [K23605]
WASL (142023869): neural Wiskott-Aldrich syndrome protein [K23612]
CHMP4C (142009253): charged multivesicular body protein 4C [K24782]

This pathway is Endocytosis - Carettochelys insculpta (pitted-shelled turtle).
KEGG pathway ciz04144
Class: Cellular Processes > Transport and catabolism
